One subsystem of EMBL GEMs Photobacterium gaetbulicola Gung47, a genome-scale metabolic model of Photobacterium gaetbulicola Gung47: 13 reactions and 28 genes.
The model file names no subsystems; reactions are grouped by the subsystem or pathway that their identifiers have in BiGG, VMH, KEGG or MetaCyc, so a group may be only a fragment of its pathway.

reaction | equation | compartment | EC | gene rule | PMID
Alanyl aminopeptidase (cys-gly) | Cys-Gly + H2O -> L-Cysteine + Glycine | cytosol | 3.4.13.18 | WP_039457538.1 or WP_039469177.1 or WP_044623302.1 or WP_044624053.1 or WP_044624095.1 | -
Cysteine Desulfhydrase | L-Cysteine + H2O -> Hydrogen sulfide + Ammonium + Pyruvate | cytosol | 4.4.1.8 | WP_044620579.1 or WP_044621458.1 | -
Cysteine synthase | O-Acetyl-L-serine + Hydrogen sulfide -> Acetate + L-Cysteine + H+ | cytosol | 2.5.1.65 | WP_044622734.1 or WP_044624023.1 | -
Cysteine desulfurase | L-Cysteine -> L-Alanine + Sulfur | cytosol | - | WP_039469177.1 | -
Sulfate adenyltransferase | ATP + GTP + H2O + Sulfate -> Adenosine 5'-phosphosulfate + GDP + Phosphate + Diphosphate | cytosol | 2.7.7.4 | WP_044622388.1 or (WP_044622030.1 and WP_044622031.1) | -
Adenylyl-sulfate kinase | Adenosine 5'-phosphosulfate + ATP -> ADP + H+ + 3'-Phosphoadenylyl sulfate | cytosol | 2.7.1.25 | WP_044622029.1 or WP_044623959.1 | -
Phosphoadenylyl-sulfate reductase (thioredoxin) | 3'-Phosphoadenylyl sulfate + Reduced thioredoxin -> 2 H+ + Adenosine 3',5'-bisphosphate + Sulfite + Oxidized thioredoxin | cytosol | 1.8.4.8 | WP_039468439.1 or WP_044620582.1 or WP_044622036.1 or (WP_039468439.1 and WP_044622036.1) or (WP_044620582.1 and WP_044622036.1) | -
3',5'-bisphosphate nucleotidase | H2O + Adenosine 3',5'-bisphosphate -> AMP + Phosphate | cytosol | 3.1.3.7 | WP_044624323.1 | -
Sulfite reductase  NADPH2 | 5 H+ + 3 Nicotinamide adenine dinucleotide phosphate - reduced + Sulfite -> 3 H2O + Hydrogen sulfide + 3 Nicotinamide adenine dinucleotide phosphate | cytosol | 1.8.1.2 | WP_044622204.1 or (WP_044622037.1 and WP_044622038.1) | -
Phosphoadenylyl-sulfate reductase (glutaredoxin) | Glutaredoxin (reduced) + 3'-Phosphoadenylyl sulfate -> Glutaredoxin (oxidized) + 2 H+ + Adenosine 3',5'-bisphosphate + Sulfite | cytosol | 1.8.4.8 | WP_039456904.1 or WP_039457468.1 or WP_044622036.1 or WP_044622364.1 or (WP_039456904.1 and WP_044622036.1) or (WP_039457468.1 and WP_044622036.1) or (WP_039468503.1 and WP_044622036.1) or (WP_044622036.1 and WP_044622364.1) or (WP_044622036.1 and WP_044622714.1) | -
Serine O-acetyltransferase | Acetyl-CoA + L-Serine <-> O-Acetyl-L-serine + Coenzyme A | cytosol | 2.3.1.30 | WP_044624355.1 | -
O-acetyl-L-serine sulfhydrylase | O-Acetyl-L-serine + Thiosulfate -> Acetate + S-Sulfo-L-cysteine | cytosol | 2.5.1.47 | WP_044623987.1 | -
S-sulfo-L-cysteine sulfite lyase | 2 Reduced glutathione + S-Sulfo-L-cysteine -> L-Cysteine + Oxidized glutathione + H+ + Sulfite | cytosol | - | - | -

Subsystem: Cysteine Metabolism